Lipopolysaccharide biosynthesis in Frigoriflavimonas asaccharolytica

Class: Bacterial outer membrane biogenesis. Proteins placed by automatic annotation (unreviewed entries).

Member: 3-deoxy-8-phosphooctulonate synthase (EC 2.5.1.55). Genes: HNQ03_001929 (A0A8J8G7C9)
  D-arabinose 5-phosphate + phosphoenolpyruvate + H2O = 3-deoxy-alpha-D-manno-2-octulosonate-8-phosphate + phosphate [RHEA:14053]
